Pathway: Oxidative phosphorylation - Delphinapterus leucas (beluga whale)
KEGG pathway dle00190
Organism: Delphinapterus leucas (beluga whale) (Eukaryotes > Animals > Mammals > Artiodactyla)
Genes are placed on KEGG's reference pathway by orthology. The organism may not use every step.
Class: Metabolism > Energy metabolism

## Reactions
* Succinate + Quinone => Fumarate + Hydroquinone. Quinone + Succinate <=> Hydroquinone + Fumarate (R02164, EC 1.3.5.1). Catalysed by succinate dehydrogenase (ubiquinone) flavoprotein subunit: SDHA (111178524); succinate dehydrogenase (ubiquinone) iron-sulfur subunit: SDHB (111187104); succinate dehydrogenase (ubiquinone) cytochrome b560 subunit: SDHC (111166971); succinate dehydrogenase (ubiquinone) membrane anchor subunit: SDHD (111166859), 111173600.
* Ubiquinone + NADH + H+ => Ubiquinol + NAD+. Ubiquinone + NADH + H+ + 4 H+ <=> Ubiquinol + NAD+ + 4 H+ (R11945, EC 7.1.1.2). Catalysed by NADH-ubiquinone oxidoreductase chain 1: ND1 (31412977); NADH-ubiquinone oxidoreductase chain 2: ND2 (31412980); NADH-ubiquinone oxidoreductase chain 3: ND3 (31412989); NADH-ubiquinone oxidoreductase chain 4: ND4 (31413004); NADH-ubiquinone oxidoreductase chain 4L: ND4L (31412990); NADH-ubiquinone oxidoreductase chain 5: ND5 (31412993); NADH-ubiquinone oxidoreductase chain 6: ND6 (31413006); NADH dehydrogenase (ubiquinone) Fe-S protein 1: NDUFS1 (111171760); NADH dehydrogenase (ubiquinone) Fe-S protein 2: NDUFS2 (111166990); NADH dehydrogenase (ubiquinone) Fe-S protein 3: NDUFS3 (111183956); NADH dehydrogenase (ubiquinone) Fe-S protein 7: NDUFS7 (111170487); NADH dehydrogenase (ubiquinone) Fe-S protein 8: NDUFS8 (111183653); NADH dehydrogenase (ubiquinone) flavoprotein 1: NDUFV1 (111183658); NADH dehydrogenase (ubiquinone) flavoprotein 2: NDUFV2 (111162874), 111172449.
* Ubiquinone + Succinate <=> Ubiquinol + Fumarate (R13223, EC 1.3.5.1). Catalysed by succinate dehydrogenase (ubiquinone) flavoprotein subunit: SDHA; succinate dehydrogenase (ubiquinone) iron-sulfur subunit: SDHB.

## Other genes on the map
* UQCRFS1 (111180964): cytochrome b-c1 complex subunit Rieske, mitochondrial [K00411; EC 7.1.1.8]
* CYTB (31412994): cytochrome b [K00412]
* CYC1 (111165123): ubiquinol-cytochrome c reductase cytochrome c1 subunit [K00413]
* UQCRC1 (111174428): cytochrome b-c1 complex subunit 1, mitochondrial isoform X1 [K00414]
* UQCRC2 (111182267): cytochrome b-c1 complex subunit 2, mitochondrial [K00415]
* UQCRH (111175766): ubiquinol-cytochrome c reductase subunit 6 [K00416]
* UQCRB (111180406): ubiquinol-cytochrome c reductase subunit 7 [K00417]
* UQCRQ (111182430): ubiquinol-cytochrome c reductase subunit 8 [K00418]
* UQCR10 (111162798): ubiquinol-cytochrome c reductase subunit 9 [K00419]
* UQCR11 (111166133): ubiquinol-cytochrome c reductase subunit 10 [K00420]
* PPA2 (111171475): inorganic pyrophosphatase 2, mitochondrial isoform X1 [K01507; EC 3.6.1.1]
* PPA1 (111183468): inorganic pyrophosphatase [K01507; EC 3.6.1.1]
* 111188053: inorganic pyrophosphatase 2, mitochondrial-like [K01507; EC 3.6.1.1]
* ATP4A (111181140): potassium-transporting ATPase alpha chain 1 [K01542; EC 7.2.2.19]
* ATP4B (111176321): potassium-transporting ATPase subunit beta [K01543; EC 7.2.2.19]
* ATP12A (111175101): potassium-transporting ATPase alpha chain 2 [K01544; EC 7.2.2.19]
* ATP8 (31412988): ATP synthase F0 subunit 8 [K02125]
* ATP6 (31413000): ATP synthase F0 subunit 6 [K02126]
* ATP5PB (111180038): ATP synthase F(0) complex subunit B1, mitochondrial [K02127]
* ATP5MC1 (111166314): ATP synthase F(0) complex subunit C1, mitochondrial [K02128]
* ATP5MC3 (111172892): ATP synthase F(0) complex subunit C3, mitochondrial [K02128]
* ATP5MC2 (111173931): ATP synthase F(0) complex subunit C2, mitochondrial [K02128]
* ATP5ME (111164858): F-type H+-transporting ATPase subunit e [K02129]
* ATP5MF (111181922): F-type H+-transporting ATPase subunit f [K02130]
* ATP5PF (111174841): ATP synthase-coupling factor 6, mitochondrial [K02131]
* ATP5F1A (111168206): ATP synthase subunit alpha, mitochondrial [K02132]
* ATP5F1B (111173862): ATP synthase subunit beta, mitochondrial [K02133; EC 7.1.2.2]
* ATP5F1D (111170529): ATP synthase subunit delta, mitochondrial [K02134]
* 111178333: F-type H+-transporting ATPase subunit epsilon [K02135]
* ATP5F1E (111186725): ATP synthase subunit epsilon, mitochondrial [K02135]
* ATP5F1C (111177988): ATP synthase subunit gamma, mitochondrial isoform X1 [K02136]
* ATP5PO (111163853): ATP synthase subunit O, mitochondrial [K02137]
* ATP5PD (111182847): ATP synthase subunit d, mitochondrial [K02138]
* ATP5MG (111166909): F-type H+-transporting ATPase subunit g [K02140]
* ATP6V1H (111165851): V-type proton ATPase subunit H isoform X1 [K02144]
* ATP6V1A (111164226): V-type proton ATPase catalytic subunit A [K02145; EC 7.1.2.2]
* ATP6V0D2 (111164943): V-type proton ATPase subunit d 2 [K02146]
* ATP6V0D1 (111179634): V-type proton ATPase subunit d 1 isoform X1 [K02146]
* ATP6V1B1 (111167895): V-type proton ATPase subunit B, kidney isoform [K02147]
* ATP6V1B2 (111168992): V-type proton ATPase subunit B, brain isoform [K02147]
* ATP6V1C2 (111164453): V-type proton ATPase subunit C 2 isoform X1 [K02148]
* ATP6V1C1 (111180364): V-type proton ATPase subunit C 1 isoform X1 [K02148]
* ATP6V1D (111173049): V-type proton ATPase subunit D isoform X1 [K02149]
* ATP6V1E1 (111176589): V-type proton ATPase subunit E 1 [K02150]
* ATP6V1F (111178650): V-type proton ATPase subunit F [K02151]
* ATP6V1G3 (111168339): V-type proton ATPase subunit G 3 [K02152]
* ATP6V1G2 (111170660): V-type proton ATPase subunit G 2 [K02152]
* ATP6V1G1 (111177288): V-type proton ATPase subunit G 1 [K02152]
* ATP6V0E2 (111177071): V-type proton ATPase subunit e 2 [K02153]
* ATP6V0E1 (111185469): V-type proton ATPase subunit e 1 [K02153]
* ATP6V0A1 (111166249): V-type proton ATPase 116 kDa subunit a isoform X1 [K02154]
* ATP6V0A4 (111182722): V-type proton ATPase 116 kDa subunit a [K02154]
* TCIRG1 (111183651): V-type proton ATPase 116 kDa subunit a isoform X1 [K02154]
* ATP6V0A2 (111186888): V-type proton ATPase 116 kDa subunit a isoform X1 [K02154]
* ATP6V0C (111185201): V-type proton ATPase 16 kDa proteolipid subunit [K02155]
* COX1 (31412985): cytochrome c oxidase subunit I [K02256; EC 7.1.1.9]
* COX10 (111167752): protoheme IX farnesyltransferase, mitochondrial isoform X1 [K02257; EC 2.5.1.141]
* COX11 (111163647): cytochrome c oxidase assembly protein subunit 11 [K02258]
* COX15 (111172404): cytochrome c oxidase assembly protein COX15 homolog [K02259; EC 1.17.99.9]
* COX17 (111167816): cytochrome c oxidase assembly protein subunit 17 [K02260]
* COX2 (31412987): cytochrome c oxidase subunit II [K02261]
* COX3 (31413001): cytochrome c oxidase subunit III [K02262]
* COX4I1 (111179428): cytochrome c oxidase subunit 4 [K02263]
* COX4I2 (111184329): cytochrome c oxidase subunit 4 [K02263]
* COX5A (111177826): cytochrome c oxidase subunit 5a [K02264]
* COX5B (111187511): cytochrome c oxidase subunit 5b [K02265]
* COX6A1 (111162636): cytochrome c oxidase subunit 6a [K02266]
* COX6A2 (111182105): cytochrome c oxidase subunit 6a [K02266]
* COX6B2 (111180991): cytochrome c oxidase subunit 6b [K02267]
* COX6B1 (111181225): cytochrome c oxidase subunit 6b [K02267]
* 111173965: cytochrome c oxidase subunit 6c [K02268]
* 111177953: cytochrome c oxidase subunit 6c [K02268]
* COX6C (111180389): cytochrome c oxidase subunit 6c [K02268]
* COX7A2L (111174833): cytochrome c oxidase subunit 7a [K02270]
* COX7A1 (111181212): cytochrome c oxidase subunit 7a [K02270]
* COX7A2 (111183230): cytochrome c oxidase subunit 7a [K02270]
* COX7B2 (111171524): cytochrome c oxidase subunit 7b [K02271]
* COX7B (111178277): cytochrome c oxidase subunit 7b [K02271]
* COX7C (111162930): cytochrome c oxidase subunit 7c [K02272]
* 111170285: cytochrome c oxidase subunit 8 [K02273]
* 111172029: cytochrome c oxidase subunit 8 [K02273]
* COX8A (111183826): cytochrome c oxidase subunit 8 [K02273]
* ATP6V0B (111175714): V-type proton ATPase 21 kDa proteolipid subunit isoform X1 [K03661]
* ATP6AP1 (111170959): V-type proton ATPase subunit S1 [K03662]
* NDUFS4 (111186772): NADH dehydrogenase [ubiquinone] iron-sulfur protein 4, mitochondrial [K03937]
* NDUFS5 (111175620): NADH dehydrogenase [ubiquinone] iron-sulfur protein 5 [K03938]
* NDUFS6 (111178547): NADH dehydrogenase [ubiquinone] iron-sulfur protein 6, mitochondrial [K03939]
* NDUFV3 (111163814): NADH dehydrogenase [ubiquinone] flavoprotein 3, mitochondrial isoform X1 [K03944]
* NDUFA2 (111182541): NADH dehydrogenase [ubiquinone] 1 alpha subcomplex subunit 2 [K03946]
* NDUFA3 (111181038): NADH dehydrogenase [ubiquinone] 1 alpha subcomplex subunit 3 [K03947]
* COXFA4L2 (111173848): NADH dehydrogenase [ubiquinone] 1 alpha subcomplex subunit 4-like 2 [K03948]
* COXFA4 (111181538): cytochrome c oxidase subunit NDUFA4 [K03948]
* NDUFA5 (111178932): NADH dehydrogenase [ubiquinone] 1 alpha subcomplex subunit 5 [K03949]
* NDUFA6 (111186230): NADH dehydrogenase [ubiquinone] 1 alpha subcomplex subunit 6 [K03950]
* NDUFA7 (111166115): NADH dehydrogenase [ubiquinone] 1 alpha subcomplex subunit 7 [K03951]
* NDUFA8 (111177253): NADH dehydrogenase [ubiquinone] 1 alpha subcomplex subunit 8 [K03952]
* NDUFA9 (111176645): NADH dehydrogenase [ubiquinone] 1 alpha subcomplex subunit 9, mitochondrial [K03953]
* NDUFA10 (111171993): NADH dehydrogenase [ubiquinone] 1 alpha subcomplex subunit 10, mitochondrial [K03954]
* NDUFAB1 (111182239): acyl carrier protein, mitochondrial [K03955]
* NDUFA11 (111166137): NADH dehydrogenase [ubiquinone] 1 alpha subcomplex subunit 11 [K03956]
* 111164113: NADH dehydrogenase (ubiquinone) 1 beta subcomplex subunit 1 [K03957]
* NDUFB1 (111175981): NADH dehydrogenase [ubiquinone] 1 beta subcomplex subunit 1 [K03957]
* NDUFB2 (111177666): NADH dehydrogenase [ubiquinone] 1 beta subcomplex subunit 2, mitochondrial [K03958]
* 111181221: NADH dehydrogenase (ubiquinone) 1 beta subcomplex subunit 2 [K03958]
* NDUFB3 (111171723): NADH dehydrogenase [ubiquinone] 1 beta subcomplex subunit 3 [K03959]
* NDUFB4 (111168836): NADH dehydrogenase [ubiquinone] 1 beta subcomplex subunit 4 [K03960]
* 111175937: NADH dehydrogenase (ubiquinone) 1 beta subcomplex subunit 4 [K03960]
* NDUFB5 (111173776): NADH dehydrogenase [ubiquinone] 1 beta subcomplex subunit 5, mitochondrial isoform X1 [K03961]
* NDUFB6 (111163197): NADH dehydrogenase [ubiquinone] 1 beta subcomplex subunit 6 isoform X1 [K03962]
* NDUFB7 (111166580): NADH dehydrogenase [ubiquinone] 1 beta subcomplex subunit 7 [K03963]
* NDUFB8 (111172389): NADH dehydrogenase [ubiquinone] 1 beta subcomplex subunit 8, mitochondrial isoform X1 [K03964]
* NDUFB9 (111164367): NADH dehydrogenase [ubiquinone] 1 beta subcomplex subunit 9 [K03965]
* NDUFB10 (111185164): NADH dehydrogenase [ubiquinone] 1 beta subcomplex subunit 10 [K03966]
* NDUFC1 (111164871): NADH dehydrogenase [ubiquinone] 1 subunit C1, mitochondrial [K03967]
* NDUFC2 (111184910): NADH dehydrogenase (ubiquinone) 1 subunit C2 [K03968]
* 111172911: cytochrome c [K08738]
* 111174031: cytochrome c [K08738]
* 111174197: cytochrome c [K08738]
* 111174575: cytochrome c [K08738]
* 111175930: cytochrome c [K08738]
* CYCS (111180543): cytochrome c [K08738]
* NDUFB11 (111165552): NADH dehydrogenase [ubiquinone] 1 beta subcomplex subunit 11, mitochondrial [K11351]
* NDUFA12 (111168714): NADH dehydrogenase [ubiquinone] 1 alpha subcomplex subunit 12 [K11352]
* NDUFA13 (111166656): NADH dehydrogenase [ubiquinone] 1 alpha subcomplex subunit 13 isoform X1 [K11353]
* LHPP (111172213): phospholysine phosphohistidine inorganic pyrophosphate phosphatase isoform X1 [K11725; EC 3.6.1.1, 3.1.3.-]

## Modules complete in this genome
* NADH:ubiquinone oxidoreductase, mitochondria (M00142)
* NADH dehydrogenase (ubiquinone) Fe-S protein/flavoprotein complex, mitochondria (M00143)
* NADH dehydrogenase (ubiquinone) 1 beta subcomplex (M00147)
* Succinate dehydrogenase (ubiquinone) (M00148)
* Cytochrome bc1 complex respiratory unit (M00151)
* Cytochrome bc1 complex (M00152)
* Cytochrome c oxidase (M00154)
* F-type ATPase, eukaryotes (M00158)
* V-type ATPase, eukaryotes (M00160)
